L-serine biosynthesis in Candidatus Desulforudis audaxviator MP104C

Class: Amino-acid biosynthesis. Proteins placed by automatic annotation (unreviewed entries).

Sub-pathway: L-serine from 3-phospho-D-glycerate
Step 1 of 3: phosphoglycerate dehydrogenase (EC 1.1.1.95); 2-oxoglutarate reductase (EC 1.1.1.399). Genes: Daud_0012 (B1I160)
  (2R)-3-phosphoglycerate + NAD(+) = 3-phosphooxypyruvate + NADH + H(+) [RHEA:12641]
  (R)-2-hydroxyglutarate + NAD(+) = 2-oxoglutarate + NADH + H(+) [RHEA:49612]
